Organism: Acinetobacter pittii PHEA-2. Proteins placed by automatic annotation (unreviewed entries).

Member: 3-hydroxyisobutyrate dehydrogenase (EC 1.1.1.31). Genes: mmsB (BDGL_003029, F0KJC0)
  3-hydroxy-2-methylpropanoate + NAD(+) = 2-methyl-3-oxopropanoate + NADH + H(+) [RHEA:17681]

Pathway: L-valine degradation (amino-acid degradation) in Acinetobacter pittii PHEA-2.
